Pathway: ABC transporters - Jeongeupia sp. HS-3
KEGG pathway jes02010
Organism: Jeongeupia sp. HS-3 (Prokaryotes > Bacteria > Betaproteobacteria > Jeongeupia)
Derived from the reference map by orthology, which does not show that the pathway is active here.
Class: Environmental Information Processing > Membrane transport

The ATP-binding cassette (ABC) transporters form one of the largest known protein families, and are widespread in bacteria, archaea, and eukaryotes. They couple ATP hydrolysis to active transport of a wide variety of substrates such as ions, sugars, lipids, sterols, peptides, proteins, and drugs. The structure of a prokaryotic ABC transporter usually consists of three components; typically two integral membrane proteins each having six transmembrane segments, two peripheral proteins that bind and hydrolyze ATP, and a periplasmic (or lipoprotein) substrate-binding protein. Many of the genes for the three components form operons as in fact observed in many bacterial and archaeal genomes. On the other hand, in a typical eukaryotic ABC transporter, the membrane spanning protein and the ATP-binding protein are fused, forming a multi-domain protein with the membrane-spanning domain (MSD) and the nucleotide-binding domain (NBD).

Interactions and regulation (reference wiring, genes placed by orthology):
* Sulfate/Thiosulfate is linked to the complex of cysA2 + cysW + JHS3_23570 [cysU] + cysP_1 (relation type not given).
* Orthophosphate is linked to the complex of pstB + pstA + pstC + pstS (relation type not given).
* Orthophosphoric monoester is linked to phnD (relation type not given).
* Taurine is linked to the complex of tauB + tauC + tauA (relation type not given).
* Alkanesulfonate is linked to the complex of ssuB/ssuB1 + ssuC_1 group (ssuC_1, JHS3_15850 [ssuC], JHS3_15860 [ssuC], JHS3_23650 [ssuC]) + ssuA group (ssuA, astR, JHS3_23670 [ssuA], JHS3_23680 [ssuA]) (relation type not given).
* L-Glutamate/L-Aspartate is linked to the complex of JHS3_21390 [gltL] + JHS3_21370 [gltJ] + JHS3_21380 [gltK] + JHS3_21360 [gltI] (relation type not given).
* Spermidine/Putrescine is linked to the complex of potA2 + potB + potC + potD_1/potD_2 (relation type not given).
* Fe3+ is linked to the complex of fbpC/JHS3_06800 [afuC]/JHS3_12240 [afuC] + JHS3_06420 [afuB]/JHS3_06810 [afuB]/JHS3_12250 [afuB] + JHS3_06390 [afuA]/JHS3_06820 [afuA]/JHS3_12260 [afuA] (relation type not given).
* Molybdate is linked to the complex of modC + modB_2 + modB_1 (relation type not given).
* L-Cystine is linked to the complex of JHS3_27120 [tcyB] + JHS3_27130 [tcyA] (relation type not given).
* Lipoprotein is linked to the complex of lolD + JHS3_11500 [lolC_E_F] (relation type not given).
* Lipopolysaccharide is linked to the complex of JHS3_29550 [lptB] + JHS3_21160 [lptG] + JHS3_21170 [lptF] (relation type not given).
* Maltose/Maltodextrin is linked to JHS3_18070 [malK]/JHS3_30620 [malK]/JHS3_03930 [msmX] (relation type not given).
* Betaine/Choline/L-Proline is linked to the complex of JHS3_19700 [opuA] + JHS3_19710 [opuBD]/JHS3_19730 [opuBD] + JHS3_19720 [opuC] (relation type not given).
* Galactose oligosaccharide/Cyclomaltodextrin/Maltodextrin is linked to JHS3_18070 [malK]/JHS3_30620 [malK]/JHS3_03930 [msmX] (relation type not given).
* L-Valine/L-Leucine/L-Isoleucine is linked to the complex of JHS3_04460 [livF]/JHS3_12510 [livF] + JHS3_04470 [livG]/JHS3_12500 [livG] + JHS3_04480 [livM]/JHS3_12490 [livM] + JHS3_04490 [livH]/JHS3_12480 [livH] + JHS3_04500 [livK]/JHS3_12460 [livK] (relation type not given).
* Melibiose/Raffinose/Isomaltotriose is linked to the complex of JHS3_03930 [msmX] + JHS3_30630 [msmG] + JHS3_30640 [msmF] + JHS3_30650 [msmE] (relation type not given).
* Mannitol/D-Sorbitol is linked to JHS3_18070 [malK]/JHS3_30620 [malK]/JHS3_03930 [msmX] (relation type not given).
* D-Methionine is linked to the complex of metN1 + JHS3_16060 [metI] + JHS3_16070 [metQ] (relation type not given).
* Sucrose/Maltose/alpha,alpha-Trehalose is linked to JHS3_03930 [msmX] (relation type not given).
* alpha,alpha-Trehalose/Maltose is linked to JHS3_18070 [malK]/JHS3_30620 [malK] (relation type not given).
* Cellobiose is linked to JHS3_03930 [msmX] (relation type not given).
* Chitobiose is linked to the complex of JHS3_05050 [chiG]/JHS3_18080 [chiG] + JHS3_18090 [chiF] + JHS3_18100 [chiE]/JHS3_18110 [chiE] (relation type not given).
* alpha-1,5-L-Arabinobiose/alpha-1,5-L-Arabinotriose/alpha-1,5-L-Arabinotetraose is linked to JHS3_03930 [msmX] (relation type not given).
* Chitobiose is linked to JHS3_03930 [msmX] (relation type not given).
* Phospholipid is linked to the complex of JHS3_01890 [mlaF]/JHS3_09080 [mlaF]/JHS3_29250 [mlaF] + JHS3_01900 [mlaE]/JHS3_09070 [mlaE]/JHS3_29240 [mlaE] + JHS3_29220 [mlaC] + JHS3_01880 [mlaD]/JHS3_09090 [mlaD]/JHS3_29230 [mlaD] + JHS3_29210 [mlaB] (relation type not given).
* D-Glucose/D-Mannose is linked to the complex of JHS3_03930 [msmX] + JHS3_03920 [gtsC] + JHS3_03910 [gtsB] + JHS3_03900 [gtsA]/JHS3_30660 [gtsA] (relation type not given).
* AI-2/D-Ribose/D-Xylose is linked to the complex of rbsA_1/rbsA_2 + JHS3_01420 [rbsC]/JHS3_17920 [rbsC] + rbsB/JHS3_01400 [rbsB] (relation type not given).

Genes:
* cysP_1 (JHS3_23580): sulfate ABC transporter substrate-binding protein [K02048]
* cysP_2 (JHS3_23730): sulfate ABC transporter substrate-binding protein [K23163]
* JHS3_23570: sulfate ABC transporter permease [K02046]
* cysW (JHS3_23560): sulfate ABC transporter permease subunit CysW [K02047]
* cysA2 (JHS3_23550): sulfate/thiosulfate import ATP-binding protein CysA 2 [K02045; EC 7.3.2.3]
* tauA (JHS3_03460): taurine ABC transporter substrate-binding protein [K15551]
* tauC (JHS3_03440): taurine ABC transporter permease [K15552]
* tauB (JHS3_03450): taurine import ATP-binding protein TauB [K10831; EC 7.6.2.7]
* ssuA (JHS3_03570): nitrate ABC transporter substrate-binding protein [K15553]
* astR (JHS3_15870): aryl sulfate ester ABC transporter [K15553]
* JHS3_23670: sulfonate ABC transporter substrate-binding protein [K15553]
* JHS3_23680: sulfonate ABC transporter substrate-binding protein [K15553]
* ssuC_1 (JHS3_03590): ABC transporter permease [K15554]
* JHS3_15850: hypothetical protein [K15554]
* JHS3_15860: hypothetical protein [K15554]
* JHS3_23650: ABC transporter permease [K15554]
* ssuB (JHS3_15840): sulfonate ABC transporter ATP-binding protein [K15555; EC 7.6.2.14]
* ssuB1 (JHS3_23640): aliphatic sulfonates import ATP-binding protein SsuB 1 [K15555; EC 7.6.2.14]
* modB_1 (JHS3_15100): molybdate ABC transporter substrate-binding protein [K02020]
* modB_2 (JHS3_15120): molybdenum ABC transporter permease subunit [K02018]
* modC (JHS3_15130): GTPase [K02017; EC 7.3.2.5]
* JHS3_06390: putative 2-aminoethylphosphonate ABC transporter substrate-binding protein [K02012]
* JHS3_06820: ABC transporter substrate-binding protein [K02012]
* JHS3_12260: putative binding protein component of ABC iron transporter [K02012]
* JHS3_06420: ABC transporter permease [K02011]
* JHS3_06810: ABC transporter permease [K02011]
* JHS3_12250: iron ABC transporter permease [K02011]
* fbpC (JHS3_06410): Fe(3+) ions import ATP-binding protein FbpC [K02010; EC 7.2.2.7]
* JHS3_06800: ABC transporter ATP-binding protein [K02010; EC 7.2.2.7]
* JHS3_12240: ABC transporter ATP-binding protein [K02010; EC 7.2.2.7]
* potD_1 (JHS3_29960): polyamine transporter PotD [K11069]
* potD_2 (JHS3_29970): polyamine transporter PotD [K11069]
* potC (JHS3_29950): polyamine transporter PotC [K11070]
* potB (JHS3_29940): polyamine transporter PotB [K11071]
* potA2 (JHS3_29930): spermidine/putrescine import ATP-binding protein PotA 2 [K11072; EC 7.6.2.11]
* JHS3_19720: ABC transporter substrate-binding protein [K05845]
* JHS3_19710: choline ABC transporter permease [K05846]
* JHS3_19730: glycine/betaine ABC transporter permease [K05846]
* JHS3_19700: ABC transporter ATP-binding protein [K05847; EC 7.6.2.9]
* JHS3_18070: sugar ABC transporter ATP-binding protein [K10111; EC 7.5.2.-]
* JHS3_30620: sugar ABC transporter ATP-binding protein [K10111; EC 7.5.2.-]
* JHS3_03930: sugar ABC transporter ATP-binding protein [K10112; EC 7.5.2.-]
* JHS3_30650: sugar ABC transporter substrate-binding protein [K10117]
* JHS3_30640: ABC transporter permease [K10118]
* JHS3_30630: sugar ABC transporter permease [K10119]
* JHS3_18100: sugar ABC transporter substrate-binding protein [K17244]
* JHS3_18110: sugar ABC transporter substrate-binding protein [K17244]
* JHS3_18090: lactose ABC transporter permease [K17245]
* JHS3_05050: ABC transporter permease [K17246]
* JHS3_18080: ABC transporter permease [K17246]
* JHS3_29220: toluene tolerance family protein [K07323]
* JHS3_01880: hypothetical protein [K02067]
* JHS3_09090: mce related protein [K02067]
* JHS3_29230: outer membrane lipid asymmetry maintenance protein MlaD [K02067]
* JHS3_01900: glycoprotein endopeptidase metalloprotease [K02066]
* JHS3_09070: ABC transporter permease [K02066]
* JHS3_29240: ABC transporter permease [K02066]
* JHS3_29210: hypothetical protein [K07122]
* JHS3_01890: ABC transporter ATP-binding protein [K02065]
* JHS3_09080: hypothetical protein [K02065]
* JHS3_29250: ABC transporter ATP-binding protein [K02065]
* JHS3_03900: sugar ABC transporter substrate-binding protein [K17315]
* JHS3_30660: sugar ABC transporter substrate-binding protein [K17315]
* JHS3_03910: sugar ABC transporter permease [K17316]
* JHS3_03920: maltose ABC transporter permease [K17317]
* JHS3_01400: sugar-binding exported protein [K10439]
* rbsB (JHS3_17930): D-ribose ABC transporter substrate-binding protein [K10439]
* JHS3_01420: hypothetical protein [K10440]
* JHS3_17920: ribose ABC transporter permease [K10440]
* rbsA_1 (JHS3_01410): ribose import ATP-binding protein RbsA [K10441; EC 7.5.2.7]
* rbsA_2 (JHS3_17910): ribose import ATP-binding protein RbsA [K10441; EC 7.5.2.7]
* rbsD (JHS3_17900): D-ribose pyranase [K06726; EC 5.4.99.62]
* pstS (JHS3_02720): phosphate-binding protein PstS [K02040]
* pstC (JHS3_02710): phosphate transport system permease protein [K02037]
* pstA (JHS3_02700): phosphate transport system permease protein PstA [K02038]
* pstB (JHS3_02690): phosphate import ATP-binding protein PstB [K02036; EC 7.3.2.1]
* phnD (JHS3_18520): phosphonate ABC transporter substrate-binding protein [K02044]
* JHS3_21360: amino acid ABC transporter substrate-binding protein [K10001]
* JHS3_21380: amino acid ABC transporter permease [K10002]
* JHS3_21370: amino acid ABC transporter permease [K10003]
* JHS3_21390: amino acid ABC transporter ATP-binding protein [K10004; EC 7.4.2.1]
* JHS3_27130: cysteine ABC transporter [K02424]
* JHS3_27120: cysteine ABC transporter [K10009]
* JHS3_04500: branched chain amino acid ABC transporter substrate-binding protein [K01999]
* JHS3_12460: branched chain amino acid ABC transporter substrate-binding protein [K01999]
* JHS3_04490: branched-chain amino acid ABC transporter permease [K01997]
* JHS3_12480: branched-chain amino acid ABC transporter permease [K01997]
* JHS3_04480: branched-chain amino acid ABC transporter permease [K01998]
* JHS3_12490: ABC transporter ATP-binding protein [K01998]
* JHS3_04470: ABC transporter ATP-binding protein [K01995]
* JHS3_12500: ABC transporter ATP-binding protein [K01995]
* JHS3_04460: ABC transporter ATP-binding protein [K01996]
* JHS3_12510: ABC transporter ATP-binding protein [K01996]
* JHS3_16070: TonB-dependent receptor [K02073]
* JHS3_16060: D-methionine ABC transporter [K02072]
* metN1 (JHS3_16050): methionine import ATP-binding protein MetN 1 [K02071]
* JHS3_06160: ABC transporter substrate-binding protein [K13893]
* JHS3_06190: microcin C ABC transporter permease YejB [K13894]
* JHS3_06200: ABC transporter permease [K13895]
* JHS3_06230: ABC transporter ATP-binding protein [K13896]
* JHS3_11500: lipoprotein releasing system protein [K09808]
* lolD (JHS3_11510): lipoprotein-releasing system ATP-binding protein LolD [K09810; EC 7.6.2.-]
* JHS3_21170: LPS export ABC transporter permease LptF [K07091]
* JHS3_21160: LPS export ABC transporter permease LptG [K11720]
* JHS3_29550: ABC transporter ATP-binding protein [K06861; EC 7.5.2.5]
* JHS3_26540: cell division protein FtsX [K09811]
* ftsE (JHS3_26530): ABC transporter ATP-binding protein [K09812]
* msbA (JHS3_26290): lipid A export ATP-binding/permease protein MsbA [K11085; EC 7.5.2.6]
* JHS3_10520: metal ABC transporter permease [K24821]
* JHS3_27810: putative ABC transporter ATP-binding protein [K18893]
* aprD (JHS3_03030): alkaline protease secretion ATP-binding protein AprD [K12536]
* macB (JHS3_02220): macrolide export ATP-binding/permease protein MacB [K05685; EC 7.6.2.-]
* JHS3_14590: ATP-binding protein [K02471]
